Organism: Durio zibethinus
Source: MapMan bin assignment (PLAZA 5.0)

Scaffold component APC2 (1):
Duzib251G0421

Component APC10 (1):
Duzib264G1010

Component APC11 (1):
Duzib170G0793

MapMan bin: Cell cycle organisation > mitosis and meiosis > metaphase to anaphase transition > Anaphase-Promoting Complex/Cyclosome (APC/C)-dependent ubiquitination > APC/C E3 ubiquitin protein ligase complex > catalytic core subcomplex
Identifier: 13.3.3.1.1.3
Parent bin: Cell cycle organisation > mitosis and meiosis > metaphase to anaphase transition > Anaphase-Promoting Complex/Cyclosome (APC/C)-dependent ubiquitination > APC/C E3 ubiquitin protein ligase complex
Child terms with annotated genes: Cell cycle organisation > mitosis and meiosis > metaphase to anaphase transition > Anaphase-Promoting Complex/Cyclosome (APC/C)-dependent ubiquitination > APC/C E3 ubiquitin protein ligase complex > catalytic core subcomplex > scaffold component APC2 (1); Cell cycle organisation > mitosis and meiosis > metaphase to anaphase transition > Anaphase-Promoting Complex/Cyclosome (APC/C)-dependent ubiquitination > APC/C E3 ubiquitin protein ligase complex > catalytic core subcomplex > component APC10 (1); Cell cycle organisation > mitosis and meiosis > metaphase to anaphase transition > Anaphase-Promoting Complex/Cyclosome (APC/C)-dependent ubiquitination > APC/C E3 ubiquitin protein ligase complex > catalytic core subcomplex > component APC11 (1)
